Protein ubiquitination in Neonectria ditissima

Class: Protein modification. Proteins placed by automatic annotation (unreviewed entries).

Other members. Genes: AK830_g11334 (A0A0N8H556), AK830_g7069 (A0A0P7ANU8), AK830_g10052 (A0A0P7AQV5), AK830_g3065 (A0A0P7B097), AK830_g10481 (A0A0P7B3K8), AK830_g10170 (A0A0P7B479), AK830_g10249 (A0A0P7B7H9), AK830_g9724 (A0A0P7B8X7), AK830_g7936 (A0A0P7BDY2), AK830_g3007 (A0A0P7BIU3), AK830_g6487 (A0A0P7BJ18), AK830_g1216 (A0A0P7BJL5), AK830_g1909 (A0A0P7BLJ7), AK830_g5261 (A0A0P7BM87), AK830_g3078 (A0A0P7BQ71)
